Organism: Hylemonella gracilis ATCC 19624. Proteins placed by automatic annotation (unreviewed entries).

Sub-pathway: UDP from UMP (UMPK route)
Step 1 of 1: UMP kinase (EC 2.7.4.22). Genes: pyrH (HGR_12832, F3KVS9)
  UMP + ATP = UDP + ADP [RHEA:24400]

Sub-pathway: CTP from UDP
Step 2 of 2: CTP synthase (glutamine hydrolyzing) (EC 6.3.4.2). Genes: pyrG (HGR_00260, F3KNR0)
  UTP + L-glutamine + ATP + H2O = CTP + L-glutamate + ADP + phosphate + 2 H(+) [RHEA:26426]
  L-glutamine + H2O = L-glutamate + NH4(+) [RHEA:15889]
  UTP + NH4(+) + ATP = CTP + ADP + phosphate + 2 H(+) [RHEA:16597]

Pathway: CTP biosynthesis via de novo pathway (pyrimidine metabolism) in Hylemonella gracilis ATCC 19624.
